Organism: Chenopodium quinoa
Source: MapMan bin assignment (MapMan store resource 546)

Genes assigned to this bin (5):
aur62004809-ra, aur62033687-ra, aur62036027-ra, aur62036028-ra, aur62036774-ra

MapMan bin: Chromatin organisation > post-translational histone modification > histone acetylation > HD1-type histone deacetylase family > class-I histone deacetylase activities > HHP1-HDA6 histone deacetylation complex > component MBD1/4
Identifier: 12.3.2.3.1.3.3
Parent bin: Chromatin organisation > post-translational histone modification > histone acetylation > HD1-type histone deacetylase family > class-I histone deacetylase activities > HHP1-HDA6 histone deacetylation complex
